# Protein modification > methylation > protein-S-isoprenylcysteine O-carboxy-methyltransferase

Organism: Chlamydomonas reinhardtii
Source: MapMan bin assignment (PLAZA 5.0)

Genes assigned to this bin (2):
- CHLRE_03g145247v5 (uncharacterized protein)
- CHLRE_03g145427v5 (uncharacterized protein)

Identifier: 18.10.4
Parent bin: Protein modification > methylation
